Organism: Helianthus annuus
Source: MapMan bin assignment (PLAZA 5.0)

Genes assigned to this bin (2):
- HanXRQChr02g0057541
- HanXRQChr05g0132151

MapMan bin: Enzyme classification > EC_6 ligases > EC_6.1 ligase forming carbon-oxygen bond
Identifier: 50.6.1
Parent bin: Enzyme classification > EC_6 ligases
